Cyanoamino acid metabolism - Leishmania mexicana
KEGG pathway lmi00460
Organism: Leishmania mexicana (Eukaryotes > Protists > Euglenozoa > Kinetoplasts)
The steps and any description are KEGG's general ones. This genome's genes are matched to them by orthology.
Only part of this genome's gene assignments is listed here.
Class: Metabolism > Metabolism of other amino acids

## Reactions
* L-Aspartate => L-Asparagine. ATP + L-Aspartate + Ammonia <=> AMP + Diphosphate + L-Asparagine (R00483, EC 6.3.1.1). Catalysed by aspartate--ammonia ligase: LMXM_26_0830.
* L-Asparagine => L-Aspartate. L-Asparagine + H2O <=> L-Aspartate + Ammonia (R00485, EC 3.5.1.1). Catalysed by L-asparaginase: LMXM_15_0390, LMXM_36_4430.
* Glycine <=> L-Serine. 5,10-Methylenetetrahydrofolate + Glycine + H2O <=> Tetrahydrofolate + L-Serine (R00945, EC 2.1.2.1). Catalysed by glycine hydroxymethyltransferase: LMXM_14_1320, LMXM_28_2370.
